Heme O biosynthesis in Martinezella jaguaris

Class: Porphyrin-containing compound metabolism. Proteins placed by automatic annotation (unreviewed entries).

Sub-pathway: heme O from protoheme
Step 1 of 1: heme o synthase (EC 2.5.1.141). Genes: ctaB (CCGE525_05625, A0A387FU23)
  heme b + (2E,6E)-farnesyl diphosphate + H2O = Fe(II)-heme o + diphosphate [RHEA:28070]
